Organism: Brevibacillus panacihumi W25. Proteins placed by automatic annotation (unreviewed entries).

Sub-pathway: spermidine from putrescine
Step 1 of 1: spermidine synthase (EC 2.5.1.16). Genes: speE (T458_28150, V6M0F0)
  S-adenosyl 3-(methylsulfanyl)propylamine + putrescine = S-methyl-5'-thioadenosine + spermidine + H(+) [RHEA:12721]

Pathway: spermidine biosynthesis (amine and polyamine biosynthesis) in Brevibacillus panacihumi W25.
